coenzyme A biosynthesis I (prokaryotic)

Organism: Zea mays CML333
Source: MaizeGDB_E2P2_CML333 E2P2 pathway table (computationally predicted pathway/genome database)

Steps:
1. (R)-4'-phosphopantothenate + L-cysteine + CTP => (R)-4'-phosphopantothenoyl-L-cysteine + diphosphate + CMP + H+ (EC 6.3.2.5; P-PANTOCYSLIG-RXN)
   enzyme: phosphopantothenate--cysteine ligase (CTP), encoded by Zm00026ab184380, Zm00026ab417310
2. H+ + (R)-4'-phosphopantothenoyl-L-cysteine => 4'-phosphopantetheine + CO2 (EC 4.1.1.36; P-PANTOCYSDECARB-RXN)
   enzyme: phosphopantothenoylcysteine decarboxylase, encoded by Zm00026ab005200, Zm00026ab120650, Zm00026ab376910
3. H+ + 4'-phosphopantetheine + ATP => 3'-dephospho-CoA + diphosphate (EC 2.7.7.3; PANTEPADENYLYLTRAN-RXN)
   enzyme: pantetheine-phosphate adenylyltransferase, encoded by Zm00026ab233960, Zm00026ab304540
4. 3'-dephospho-CoA + ATP => coenzyme A + ADP + H+ (EC 2.7.1.24; DEPHOSPHOCOAKIN-RXN)
   enzyme: dephospho-CoA kinase, encoded by Zm00026ab040470, Zm00026ab344470

Genes (9): Zm00026ab184380, Zm00026ab417310, Zm00026ab005200, Zm00026ab120650, Zm00026ab376910, Zm00026ab233960, Zm00026ab304540, Zm00026ab040470, Zm00026ab344470

Identifier: COA-PWY
Synonyms: CoA biosynthesis
Pathway class: Coenzyme A Biosynthesis
Linked pathways: (R)-4'-phosphopantothenate -> phosphopantothenate biosynthesis I; 3'-dephospho-CoA -> citrate lyase activation
Evidence in the reference record: experimental

Summary (from the reference record of this pathway):
General background: Coenzyme A (CoA) is a cofactor of ubiquitous occurrence in plants, bacteria and animals needed in a large number of enzymatic reactions central to intermediary metabolism, including the oxidation of fatty acids, carbohydrates, and amino acids. Coenzyme A is the common acyl carrier in prokaryotic and eukaryotic cells required for a multitude of reactions for both biosynthetic and degradative pathways amongst others forming derivatives that are key intermediates in energy metabolism [PMID 16415216]. The biosynthesis of CoA is of equal importance with regard to its recognition as a target for antibacterial drug discovery and to the association of human neurodegenerative disorder with mutations in pantothenate kinase [PMID 15893380]. About the pathway: The biosynthesis of CoA is carried out from pantothenate in five enzymatic steps. All of the enzymes involved have been recently identified in Arabidopsis thaliana and the metabolic sequence confirmed in vitro by combining the recombinant enzymes [PMID 12860978]. Pantothenate kinase, the enzyme catalyzing the first step, phosphorylates 4'-phosphopantothenate to 4'-phosphopantothenate followed by the addition of cysteine resulting in the formation of (R)-4'-phospho-N-pantothenoylcysteine (PPC). PPC is decarboxylated in the next reaction to 4'-phosphopantetheine and then in two successive reactions converted to CoA by the enzymatic action of 4'-phosphopantetheine adenylyltransferase and dephospho-CoA kinase [PMID 12860978] [PMID 12614618]. The reactions in the biosynthetic route towards CoA parallel the reaction sequence obtained in bacteria but differ regarding the functionality of the involved enzymes. In plants every step is catalyzed by single monofunctional enzymes, whereas in bacteria and mammals bifunctional enzymes are employed [PMID 16415216].
